Pentose and glucuronate interconversions in Bacteroides thetaiotaomicron ERR2230081
Subsystem of AGORA2 Bacteroides thetaiotaomicron ERR2230081, a genome-scale metabolic model of Bacteroides thetaiotaomicron ERR2230081, version 2.01. It holds 12 reactions and 14 genes.

- D-ribulose 5-phosphate(2-) ⇌ D-Arabinose 5-phosphate in the cytosol. arabinose-5-phosphate isomerase (EC 5.3.1.13), encoded by ERR2230081.contigs.RAST.CDS.4231.
- D-Altronate → 2-Dehydro-3-deoxy-D-gluconate + H2O in the cytosol. altronate hydrolase (EC 4.2.1.7), encoded by ERR2230081.contigs.RAST.CDS.4417.
- 2-Dehydro-3-deoxy-D-gluconate + ATP → 2-Dehydro-3-deoxy-D-gluconate 6-phosphate + ADP + H+ in the cytosol. 2-dehydro-3-deoxygluconokinase (EC 2.7.1.178, 2.7.1.45), encoded by ERR2230081.contigs.RAST.CDS.1365 or ERR2230081.contigs.RAST.CDS.4419.
- L-arabinose ⇌ L-Ribulose in the cytosol. L-arabinose isomerase (EC 5.3.1.4), encoded by ERR2230081.contigs.RAST.CDS.5197.
- D-glucuronate ⇌ D-Fructuronate in the cytosol. glucuronate isomerase (D-glucuronate) (EC 5.3.1.12), encoded by ERR2230081.contigs.RAST.CDS.484.
- D-Mannonate + NAD+ ⇌ D-Fructuronate + H+ + NADH in the cytosol. Mannonate oxidoreductase (EC 1.1.1.57), encoded by ERR2230081.contigs.RAST.CDS.5412 or ERR2230081.contigs.RAST.CDS.3018.
- D-Galacturonate ⇌ D-Tagaturonate in the cytosol. glucuronate isomerase (D-galacturonate) (EC 5.3.1.12), encoded by ERR2230081.contigs.RAST.CDS.484.
- D-Altronate + NAD+ ⇌ H+ + NADH + D-Tagaturonate in the cytosol. tagaturonate reductase (EC 1.1.1.58), encoded by ERR2230081.contigs.RAST.CDS.482.
- D-Mannonate → 2-Dehydro-3-deoxy-D-gluconate + H2O in the cytosol. D-mannonate hydrolyase (EC 4.2.1.8), encoded by ERR2230081.contigs.RAST.CDS.3017 or ERR2230081.contigs.RAST.CDS.5413.
- L-Ribulose 5-phosphate ⇌ D-xylulose 5-phosphate(2-) in the cytosol. L-ribulose-phosphate 4-epimerase (EC 5.1.3.4), encoded by ERR2230081.contigs.RAST.CDS.5196.
- ATP + L-xylulose ⇌ ADP + H+ + L-Xylulose 1-phosphate in the cytosol. Rhamnulokinase (EC 2.7.1.5), encoded by ERR2230081.contigs.RAST.CDS.772.
- aldehydo-D-xylose ⇌ D-xylulose in the cytosol. xylose isomerase (EC 5.3.1.5), encoded by ERR2230081.contigs.RAST.CDS.505.